Organism: Streptomyces showdoensis. Proteins placed by automatic annotation (unreviewed entries).

Member. Genes: VO63_11070 (A0A2P2GQU7)
  1,2-di-(9Z-octadecenoyl)-sn-glycero-3-cytidine-5'-diphosphate + 1D-myo-inositol 3-phosphate = 1,2-di-(9Z-octadecenoyl)-sn-glycero-3-phospho-(1D-myo-inositol-3-phosphate) + CMP + H(+) [RHEA:61216]
  a CDP-1,2-diacyl-sn-glycerol + 1D-myo-inositol 3-phosphate = a 1,2-diacyl-sn-glycero-3-phospho-(1D-myo-inositol-3-phosphate) + CMP + H(+) [RHEA:60504]

Pathway: phosphatidylinositol phosphate biosynthesis (phospholipid metabolism) in Streptomyces showdoensis.
